L-histidine biosynthesis in Crinalium epipsammum PCC 9333

Class: Amino-acid biosynthesis. Proteins placed by automatic annotation (unreviewed entries).

Sub-pathway: L-histidine from 5-phospho-alpha-D-ribose 1-diphosphate
Step 1 of 9: ATP phosphoribosyltransferase (EC 2.4.2.17). Genes: hisG (Cri9333_1860, K9VYX7)
  1-(5-phospho-beta-D-ribosyl)-ATP + diphosphate = 5-phospho-alpha-D-ribose 1-diphosphate + ATP [RHEA:18473]
Step 3 of 9: phosphoribosyl-AMP cyclohydrolase (EC 3.5.4.19); phosphoribosyl-ATP diphosphatase (EC 3.6.1.31). Genes: hisI (Cri9333_2100, K9VZP5)
  1-(5-phospho-beta-D-ribosyl)-5'-AMP + H2O = 1-(5-phospho-beta-D-ribosyl)-5-[(5-phospho-beta-D-ribosylamino)methylideneamino]imidazole-4-carboxamide [RHEA:20049]
  1-(5-phospho-beta-D-ribosyl)-ATP + H2O = 1-(5-phospho-beta-D-ribosyl)-5'-AMP + diphosphate + H(+) [RHEA:22828]
Step 4 of 9: 1-(5-phosphoribosyl)-5-[(5-phosphoribosylamino)methylideneamino]imidazole-4-carboxamide isomerase (EC 5.3.1.16). Genes: hisA (Cri9333_2020, K9VZC7)
  1-(5-phospho-beta-D-ribosyl)-5-[(5-phospho-beta-D-ribosylamino)methylideneamino]imidazole-4-carboxamide = 5-[(5-phospho-1-deoxy-D-ribulos-1-ylimino)methylamino]-1-(5-phospho-beta-D-ribosyl)imidazole-4-carboxamide [RHEA:15469]
Step 5 of 9: imidazole glycerol-phosphate synthase (EC 4.3.2.10). Genes: hisF (Cri9333_1802, K9VYW6)
  5-[(5-phospho-1-deoxy-D-ribulos-1-ylimino)methylamino]-1-(5-phospho-beta-D-ribosyl)imidazole-4-carboxamide + L-glutamine = D-erythro-1-(imidazol-4-yl)glycerol 3-phosphate + 5-amino-1-(5-phospho-beta-D-ribosyl)imidazole-4-carboxamide + L-glutamate + H(+) [RHEA:24793]
Step 5 of 9: imidazole glycerol-phosphate synthase (EC 4.3.2.10); glutaminase (EC 3.5.1.2). Genes: hisH (Cri9333_1059, K9VWU0)
  5-[(5-phospho-1-deoxy-D-ribulos-1-ylimino)methylamino]-1-(5-phospho-beta-D-ribosyl)imidazole-4-carboxamide + L-glutamine = D-erythro-1-(imidazol-4-yl)glycerol 3-phosphate + 5-amino-1-(5-phospho-beta-D-ribosyl)imidazole-4-carboxamide + L-glutamate + H(+) [RHEA:24793]
  L-glutamine + H2O = L-glutamate + NH4(+) [RHEA:15889]
Step 6 of 9: imidazoleglycerol-phosphate dehydratase (EC 4.2.1.19). Genes: hisB (Cri9333_1409, K9VW19)
  D-erythro-1-(imidazol-4-yl)glycerol 3-phosphate = 3-(imidazol-4-yl)-2-oxopropyl phosphate + H2O [RHEA:11040]
Step 7 of 9: histidinol-phosphate transaminase (EC 2.6.1.9). Genes: hisC (Cri9333_0108, K9VSS9), hisC (Cri9333_2501, K9W0U0)
  L-histidinol phosphate + 2-oxoglutarate = 3-(imidazol-4-yl)-2-oxopropyl phosphate + L-glutamate [RHEA:23744]
Step 9 of 9: histidinol dehydrogenase (EC 1.1.1.23). Genes: hisD (Cri9333_2686, K9W1E1)
  L-histidinol + 2 NAD(+) + H2O = L-histidine + 2 NADH + 3 H(+) [RHEA:20641]

Not placed at a step:
Other members. Genes: hisZ (Cri9333_4034, K9W4W9)
